Beta-alanine biosynthesis in Leptotrombidium deliense

Class: Amino-acid biosynthesis. Proteins placed by automatic annotation (unreviewed entries).

Member: dihydropyrimidine dehydrogenase (NADP(+)) (EC 1.3.1.2). Genes: B4U80_00383 (A0A443SCW6)
  5,6-dihydrouracil + NADP(+) = uracil + NADPH + H(+) [RHEA:18093]
